A KEGG organism pathway
Organism: Rhizorhabdus wittichii RW1 (Prokaryotes > Bacteria > Alphaproteobacteria > Rhizorhabdus)
Derived from the reference map by orthology, which does not show that the pathway is active here.

Reaction sequence 1 (genes listed for only part of it)
(1) D-Erythrose 4-phosphate <=> 4-Phospho-D-erythronate. Reaction R01825. No gene is listed for this step.
(2) 4-Phospho-D-erythronate <=> 2-Oxo-3-hydroxy-4-phosphobutanoate. Reaction R04210. No gene is listed for this step.
(3) 2-Oxo-3-hydroxy-4-phosphobutanoate <=> O-Phospho-4-hydroxy-L-threonine. O-Phospho-4-hydroxy-L-threonine + 2-Oxoglutarate <=> 2-Oxo-3-hydroxy-4-phosphobutanoate + L-Glutamate (R05085, EC 2.6.1.52). Catalysed by phosphoserine aminotransferase: Swit_4686.
(4) O-Phospho-4-hydroxy-L-threonine => 2-Amino-3-oxo-4-phosphonooxybutyrate. O-Phospho-4-hydroxy-L-threonine + NAD+ <=> 2-Amino-3-oxo-4-phosphonooxybutyrate + NADH + H+ (R05681, EC 1.1.1.262). Catalysed by 4-hydroxythreonine-4-phosphate dehydrogenase: Swit_0409.
(5) 2-Amino-3-oxo-4-phosphonooxybutyrate => 3-Amino-2-oxopropyl phosphate. 2-Amino-3-oxo-4-phosphonooxybutyrate <=> 3-Amino-2-oxopropyl phosphate + CO2 (R07406, EC 1.1.1.262). Catalysed by 4-hydroxythreonine-4-phosphate dehydrogenase: Swit_0409.
(6) 3-Amino-2-oxopropyl phosphate => Pyridoxine phosphate. 3-Amino-2-oxopropyl phosphate + 1-Deoxy-D-xylulose 5-phosphate <=> Pyridoxine phosphate + Orthophosphate + 2 H2O (R05838, EC 2.6.99.2). Catalysed by pyridoxine 5-phosphate synthase: Swit_3873.
(7) Pyridoxine phosphate => Pyridoxal phosphate. Pyridoxine phosphate + Oxygen <=> Hydrogen peroxide + Pyridoxal phosphate (R00278, EC 1.4.3.5). Catalysed by pyridoxamine 5'-phosphate oxidase: Swit_4754.

Further reactions
- O-Phospho-4-hydroxy-L-threonine => 4-Hydroxy-L-threonine. O-Phospho-4-hydroxy-L-threonine + H2O <=> 4-Hydroxy-L-threonine + Orthophosphate (R05086, EC 4.2.3.1). Catalysed by threonine synthase: Swit_1413.
- Pyridoxine <=> Pyridoxal. Pyridoxine + Oxygen <=> Pyridoxal + Hydrogen peroxide (R01711, EC 1.4.3.5). Catalysed by pyridoxamine 5'-phosphate oxidase: Swit_4754.
- Pyridoxamine phosphate => Pyridoxal phosphate. Pyridoxamine phosphate + H2O + Oxygen <=> Pyridoxal phosphate + Ammonia + Hydrogen peroxide (R00277, EC 1.4.3.5). Catalysed by pyridoxamine 5'-phosphate oxidase: Swit_4754.
- Pyridoxamine <=> Pyridoxal. Pyridoxamine + H2O + Oxygen <=> Pyridoxal + Ammonia + Hydrogen peroxide (R01710, EC 1.4.3.5). Catalysed by pyridoxamine 5'-phosphate oxidase: Swit_4754.

Name of this pathway: Vitamin B6 metabolism - Rhizorhabdus wittichii RW1
KEGG pathway swi00750
Class: Metabolism > Metabolism of cofactors and vitamins
